(R,R)-butane-2,3-diol biosynthesis in Lactobacillus johnsonii N6.2

Class: Polyol metabolism. Proteins placed by automatic annotation (unreviewed entries).

Sub-pathway: (R,R)-butane-2,3-diol from pyruvate
Step 2 of 3: acetolactate decarboxylase (EC 4.1.1.5). Genes: T285_05160 (A0A7D9N6M5)
  (2S)-2-acetolactate + H(+) = (R)-acetoin + CO2 [RHEA:21580]
